DUMP biosynthesis in Oxynema acuminatum PCC 6304

Class: Pyrimidine metabolism. Proteins placed by automatic annotation (unreviewed entries).

Sub-pathway: dUMP from dCTP (dUTP route)
Step 2 of 2: dUTP diphosphatase (EC 3.6.1.23). Genes: dut (Oscil6304_4778, K9TPI2)
  dUTP + H2O = dUMP + diphosphate + H(+) [RHEA:10248]
